glycerol-3-phosphate shuttle

Organism: Solanum lycopersicum
Source: LycoCyc Gramene table (computationally predicted pathway/genome database)
The source copy stores no step order; order and directions below are inferred from shared metabolites.

Identifier: PWY-6118
Synonyms: G3P shuttle; glycerol-3-P shuttle
Pathway class: Other
Linked pathways: glycerone phosphate -> glycolysis I
Evidence in the reference record: computational, experimental
References: PMID 2719977

Summary (from the reference record of this pathway):
The rates of oxidation and reduction of NAD and NADH must be balanced for the continuation of both catabolism and anabolism. NADH, produced in the cytosol during glycolysis, need to be oxidized to NAD+. The net NADH oxidation process in the cell occurs primarily via mitochondrial respiration. However, NADH cannot traverse the inner mitochondrial membrane [PMID 16661409]. Therefore, cytosolic reducing equivalents must be transferred to the mitochondria through metabolite shuttles that operate between the two compartments. One such shuttle is the glycerol-3-phosphate shuttle (G3P shuttle). This shuttle involves the combined actions of a cytoplasmic glycerol-3-phosphate dehydrogenase (NAD+) (EC 1.1.1.8) and a FAD-dependent mitochondrial glycerol-3-phosphate dehydrogenase (EC 1.1.5.3). The cytosolic enzyme consumes NADH during the conversion of dihydroxyacetone phosphate to sn-glycerol-3-phosphate, which can pass through the permeable mitochondrial outer membrane. sn-glycerol-3-phosphate is then reoxidized to dihydroxyacetone phosphate at the outer surface of the inner mitochondrial membrane by the mitochondrial FAD-dependent enzyme, which donates the electrons to the mitochondrial quinone pool. The dihydroxyacetone phosphate is subsequently channeled back to the cytosol. The shuttle operates in yeast, animals and plants [PMID 16415206].

Reactions in order:
1. glycerone phosphate + NADH + H+ => sn-glycerol 3-phosphate + NAD+ (EC 1.1.1.8; 1.1.1.8-RXN)
   enzyme: Glycerol-3-phosphate dehydrogenase [NAD+], encoded by SGN-U599294
   follows step 2
2. a quinone [in] + sn-glycerol 3-phosphate [in] => a quinol [in] + glycerone phosphate [in] (EC 1.1.5.3; RXN-9927; location: inner membrane (sensu Gram-negative Bacteria))
   enzyme: glycerol-3-phosphate dehydrogenase, encoded by SGN-U581948

Genes (2): SGN-U599294, SGN-U581948
